MapMan bin: RNA processing > RNA modification > tRNA methylation > TRM8-TRM82 tRNA guanosine-methyltransferase complex
Species: Acer truncatum
Database: MapMan bin assignment (PLAZA 5.0)
Identifier: 16.5.7.3
Parent bin: RNA processing > RNA modification > tRNA methylation
Child terms with annotated genes: RNA processing > RNA modification > tRNA methylation > TRM8-TRM82 tRNA guanosine-methyltransferase complex > component TRM8 (1); RNA processing > RNA modification > tRNA methylation > TRM8-TRM82 tRNA guanosine-methyltransferase complex > component TRM82 (1)

RNA processing > RNA modification > tRNA methylation > TRM8-TRM82 tRNA guanosine-methyltransferase complex > component TRM8 (1):
Atru.chr7.2673

RNA processing > RNA modification > tRNA methylation > TRM8-TRM82 tRNA guanosine-methyltransferase complex > component TRM82 (1):
Atru.chr5.1473
